Organism: Porphyromonas gingivalis ATCC 33277. Proteins placed by automatic annotation (unreviewed entries).

Sub-pathway: L-threonine from L-aspartate
Step 1 of 5: aspartate kinase (EC 2.7.2.4). Genes: PGN_0096 (B2RGX0)
  L-aspartate + ATP = 4-phospho-L-aspartate + ADP [RHEA:23776]
Step 2 of 5: aspartate-semialdehyde dehydrogenase (EC 1.2.1.11). Genes: asd (PGN_0618, B2RIE2)
  L-aspartate 4-semialdehyde + phosphate + NADP(+) = 4-phospho-L-aspartate + NADPH + H(+) [RHEA:24284]

Pathway: L-threonine biosynthesis (amino-acid biosynthesis) in Porphyromonas gingivalis ATCC 33277.
